# miR-15-5p/16-5p (seed AGCAGCA)

Organism: Gallus gallus
Source: TargetScanHuman 8.0
Method: default predictions from seed matches in 3' UTRs; a lower score predicts stronger repression; sites lie in this species' sequence aligned to the human 3' UTR, and genes are matched by the human symbol

Members: gga-miR-15a UAGCAGCACAUAAUGGUUUGU; gga-miR-15b-5p UAGCAGCACAUCAUGGUUUGCA; gga-miR-15c-5p UAGCAGCACAUCAUGGUUUGUA; gga-miR-16-5p UAGCAGCACGUAAAUAUUGGUG; gga-miR-16c-5p UAGCAGCACGUAAAUACUGGAG

Cumulative weighted context++ score -0.4 or lower (137):
- MLK4 (mixed lineage kinase 4)
- BHLHE41 (basic helix-loop-helix family member e41)
- MIGA2 (mitoguardin 2)
- ECEL1 (endothelin converting enzyme like 1)
- KIF1B (kinesin family member 1B)
- BICD1 (BICD cargo adaptor 1)
- SH3GL2 (SH3 domain containing GRB2 like 2, endophilin A1)
- CEP85L (centrosomal protein 85 like)
- PCDHA3 (protocadherin alpha 3)
- MED26 (mediator complex subunit 26)
- SLC12A2 (solute carrier family 12 member 2)
- PCDHAC2 (protocadherin alpha subfamily C, 2)
- BTAF1 (B-TFIID TATA-box binding protein associated factor 1)
- PCDHA2 (protocadherin alpha 2)
- WIPI2 (WD repeat domain, phosphoinositide interacting 2)
- NEDD4 (NEDD4 E3 ubiquitin protein ligase)
- NOS1 (nitric oxide synthase 1)
- PCDHA4 (protocadherin alpha 4)
- SLC2A14 (solute carrier family 2 member 14)
- PTPRJ (protein tyrosine phosphatase, receptor type J)
- CCND1 (cyclin D1)
- MARCHF5 (membrane associated ring-CH-type finger 5)
- CCNT2 (cyclin T2)
- ASH1L (ASH1 like histone lysine methyltransferase)
- YWHAH (tyrosine 3-monooxygenase/tryptophan 5-monooxygenase activation protein eta)
- PPM1E (protein phosphatase, Mg2+/Mn2+ dependent 1E)
- BICD2 (BICD cargo adaptor 2)
- FGF7 (fibroblast growth factor 7)
- MEOX2 (mesenchyme homeobox 2)
- GPR63 (G protein-coupled receptor 63)
- CNOT6L (CCR4-NOT transcription complex subunit 6 like)
- CD164 (CD164 molecule)
- AKT3 (AKT serine/threonine kinase 3)
- CACUL1 (CDK2 associated cullin domain 1)
- PHF13 (PHD finger protein 13)
- TENM2 (teneurin transmembrane protein 2)
- FERMT2 (fermitin family member 2)
- VEGFA (vascular endothelial growth factor A)
- DGCR2 (DiGeorge syndrome critical region gene 2)
- WWP1 (WW domain containing E3 ubiquitin protein ligase 1)
- PCDHA7 (protocadherin alpha 7)
- PCDHAC1 (protocadherin alpha subfamily C, 1)
- E2F7 (E2F transcription factor 7)
- PRRC2C (proline rich coiled-coil 2C)
- KIF21A (kinesin family member 21A)
- HSPE1-MOB4
- TMEM100 (transmembrane protein 100)
- CDK17 (cyclin dependent kinase 17)
- FNBP1L (formin binding protein 1 like)
- MYB (MYB proto-oncogene, transcription factor)
- NUP50 (nucleoporin 50)
- CBX2 (chromobox 2)
- MAFK (MAF bZIP transcription factor K)
- STRADB (STE20-related kinase adaptor beta)
- NDOR1 (NADPH dependent diflavin oxidoreductase 1)
- FBXW7 (F-box and WD repeat domain containing 7)
- RAB9A (RAB9A, member RAS oncogene family)
- PCDHA1 (protocadherin alpha 1)
- CPEB2 (cytoplasmic polyadenylation element binding protein 2)
- UBE4B (ubiquitination factor E4B)
- RSPO3 (R-spondin 3)
- RASSF8 (Ras association domain family member 8)
- RNF10 (ring finger protein 10)
- CPEB3 (cytoplasmic polyadenylation element binding protein 3)
- ZCCHC6 (zinc finger CCHC-type containing 6)
- RPS6KA3 (ribosomal protein S6 kinase A3)
- HMGA2 (high mobility group AT-hook 2)
- FGF18 (fibroblast growth factor 18)
- RRAGA (Ras related GTP binding A)
- SCOC (short coiled-coil protein)
- MOB4 (MOB family member 4, phocein)
- RAB40AL
- HAPSTR1 (HUWE1 associated protein modifying stress responses)
- SRPRA (SRP receptor alpha subunit)
- USP25 (ubiquitin specific peptidase 25)
- CNRV10 (cadherin-related neuronal receptor 10 pseudogene)
- RECK (reversion inducing cysteine rich protein with kazal motifs)
- CRKL (CRK like proto-oncogene, adaptor protein)
- E2F3 (E2F transcription factor 3)
- DPP8 (dipeptidyl peptidase 8)
- RICTOR (RPTOR independent companion of MTOR complex 2)
- LGSN (lengsin, lens protein with glutamine synthetase domain)
- PCDHA11 (protocadherin alpha 11)
- LRRK1 (leucine rich repeat kinase 1)
- SMAD7 (SMAD family member 7)
- PRKAR2A (protein kinase cAMP-dependent type II regulatory subunit alpha)
- JARID2 (jumonji and AT-rich interaction domain containing 2)
- PTPRR (protein tyrosine phosphatase, receptor type R)
- WNT7A (Wnt family member 7A)
- PARD6B (par-6 family cell polarity regulator beta)
- PAX2 (paired box 2)
- SYNGAP1 (synaptic Ras GTPase activating protein 1)
- C10orf105
- CBX4 (chromobox 4)
- CDK8 (cyclin dependent kinase 8)
- AXIN2 (axin 2)
- TBPL1 (TATA-box binding protein like 1)
- COLQ (collagen like tail subunit of asymmetric acetylcholinesterase)
- SEMA6D (semaphorin 6D)
- PCDHA12 (protocadherin alpha 12)
- RAB11FIP2 (RAB11 family interacting protein 2)
- KCNJ2 (Potassium inwardly rectifying channel subfamily J member 2)
- SETD3 (SET domain containing 3, actin histidine methyltransferase)
- PURA (purine rich element binding protein A)
- PCDHA6 (protocadherin alpha 6)
- CCNJL (cyclin J-like)
- ARPP19 (cAMP regulated phosphoprotein 19)
- MYT1L (myelin transcription factor 1 like)
- CCNE1 (cyclin E1)
- TMEM259 (transmembrane protein 259)
- PCDHA8 (protocadherin alpha 8)
- DLL1 (delta like canonical Notch ligand 1)
- BCL7A (BAF chromatin remodeling complex subunit BCL7A)
- RUNX1T1 (RUNX1 translocation partner 1)
- CHD2 (chromodomain helicase DNA binding protein 2)
- SGK1 (serum/glucocorticoid regulated kinase 1)
- ISM2 (isthmin 2)
- VWA1 (von Willebrand factor A domain containing 1)
- PID1 (phosphotyrosine interaction domain containing 1)
- USP42 (ubiquitin specific peptidase 42)
- RTN4 (reticulon 4)
- SESN1 (sestrin 1)
- S100A7A (calcium binding protein A100A7A)
- PLEKHA5 (pleckstrin homology domain containing A5)
- BCL2 (BCL2 apoptosis regulator)
- SNX16 (sorting nexin 16)
- PCDHA9 (protocadherin alpha 9)
- PDPK1 (3-phosphoinositide dependent protein kinase 1)
- PCDHA5 (protocadherin alpha 5)
- LSM11 (LSM11, U7 small nuclear RNA associated)
- MFN2 (mitofusin 2)
- TFAP2D (transcription factor AP-2 delta)
- NEBL (nebulette)
- CFAP73 (cilia and flagella associated protein 73)
- PAPPA (pappalysin 1)
- PLAG1 (PLAG1 zinc finger)
- PLPP1 (phospholipid phosphatase 1)

Score from -0.4 to -0.2 (234):
POU2F1, KDSR, HOXC8, RAF1, CBX6, RORA, GRB10, PLXNA2, TASP1, TMEM189-UBE2V1, RASGEF1B, LATS2, VTI1A, ACVR2B, KCNQ5, AGO4, SLK, AMMECR1, OMG, TEAD1, FRYL, NBEAL1, TMCC1, CREBRF, SLC24A3,
EEA1, SEH1L, COPS2, RREB1, RFX3, PIK3R1, MIPOL1, RAB40A, FAM135A, NFATC2, XPO7, DCP1A, MAP2K1, USP7, SOBP, QKI, FRY, SALL4, ZBTB43, VPS37A, JPH1, CHD9, PAFAH1B1, ZC3H12B, RAPGEF6,
CAMSAP1, ARRDC4, EYA1, MBNL2, LHX1, TNRC6B, UBN2, RNF111, CCDC85C, EIF4H, MAPK8, ZNF367, SALL3, COL12A1, EDNRA, BMPR1A, SIAH1, EDA, DYNC1I1, LRIG1, UBE2V1, ARHGAP5, PABPC1L, PHIP, SYDE2,
PTCH1, CDKN2B, ANK3, PLEKHA1, LCOR, DDX3Y, GALNT7, NF1, HECTD4, FBXO33, KLF7, INSR, DAB1, KCNAB1, UBL3, SUCO, CCDC178, PIM1, SIK1, ADAMTS18, ANLN, ATXN7L1, RP6-24A23.6, HMBOX1, POTEG,
SIPA1L2, TSPAN17, PPFIA2, RASSF5, UBR3, ASPH, TTC14, ZMYM2, SOS2, WBP11, CERT1, EGLN1, FAT4, HOXA10, KANK1, KIF5C, KBTBD2, TMEM250, PEDS1, ACVR2A, ABL2, SALL1, CDON, HECTD1, PDAP1,
ZBTB34, ZCCHC2, AMMECR1L, HIPK3, SMURF2, SYT4, TGFBR3, WNT10B, CCNYL1, ESR2, LRP1B, GRM7, GNAQ, ETNK1, TAB3, CNKSR2, BPTF, PPP2R5C, HGF, ADAMTS5, LRRN3, DLL4, CSDE1, FGF2, MIF4GD,
SKI, BACH2, LIN28B, ZC3H6, ADGRL2, ADAMTS3, ADORA1, HSPA4L, GMPS, SERBP1, AFF4, RBMS1, RAP2C, DCUN1D4, SLC5A3, FAM133B, CNIH3, RARB, RFWD2, SLC4A4, LRP6, SHOX, NOL4L, TET3, TAOK1,
NAA15, PLPP3, ZC2HC1A, RBBP6, FAM171A1, POTEM, SPOCK3, YWHAQ, NXPH1, ELL2, PBX3, NPAS3, FKBP1A, C1QL3, CCDC73, HAS2, MAP3K4, BTRC, CMPK1, FAM60A, IL1RAPL1, ARPP21, EFNB2, WDFY4, XYLT1,
RELN, MYBL1, TMEM55A, ATXN2, ANKIB1, IPO7, ONECUT2, IRF2BPL, ZNF532, HIPK2, MYPN, PANK1, PCDH17, LSM14B, ESRRG, STOX2, LAMC1, ARHGDIA, LMO7, ZBTB33, SNRK, SMIM13, TBC1D4, ADARB2, HELZ,
CCND2, CTDSPL, CRK, KCTD8, VAPB, TFDP2, SOCS6, PELI2, PTHLH

Score weaker than -0.2, or not scored (187):
WAPL, ERC2, EMC2, ETV1, PHF20, WIF1, SIX5, CSMD1, FOXO1, KCNA1, SCN2A, PAK5, GBA2, USP3, TLE4, DNAJA2, WEE1, CMC1, TLK1, STXBP5, TENM3, RSF1, MAP7, FOXP2, IRS1,
LURAP1L, VPS13B, ROR1, PABIR2, AHSA2, DUSP7, USP14, SSR1, TSC22D2, GRK5, CCAR1, ELK4, STK40, JMJD1C, RUNX1, MRS2, TCF3, KMT2C, SCYL2, RBM24, KMT2A, CASK, N4BP1, HNRNPA2B1, KCNC2,
PNISR, LRP2, SEMA3A, ATP6V1B2, ARHGAP20, RPS6KA6, SMS, EIF4E, ZRANB1, SLC20A2, TRAF3, TNPO1, CHD7, NRARP, SHOC2, GLUD2, CYLD, SCN8A, CNTNAP5, NRP2, EIF4E3, SREK1, KCNK10, RBPJ, PPM1H,
NFE2L1, SYNJ1, MGAT4A, PPP6C, EPC1, TRPM3, SOX6, FKBP5, NAV1, TTPAL, SCN3A, CUL2, TBC1D19, MAGI1, C1orf21, NKD1, CDC37L1, GOLT1B, TCAIM, SMURF1, HCN1, DDX3X, ZBTB37, DGKH, YTHDC1,
ARL3, CAPRIN1, WDR47, NFATC3, SOX5, ZNRF2, EIF3A, PHC3, NLGN1, GHR, ZNF423, PPP6R3, B4GALT5, DYRK2, LDLRAD4, BDNF, TMEM161B, MYO5A, ZDHHC14, PLXNA1, RGS9BP, BTF3, RCOR3, OIP5, ZADH2,
WASL, MYEF2, PCGF5, VPS4A, PDCD4, ZFHX4, AGO3, SLIT2, PDIA6, GLCE, FCHSD2, PTPRD, GSK3A, SNAP25, PHF19, PTPN4, FOSL2, ACACB, PAM, GAREM1, CAB39, DST, PPM1A, GALNT1, HMGXB4,
LRRFIP2, CLYBL, RPTOR, DICER1, STRBP, PIAS1, KCTD1, C15orf61, KPNA3, SOCS5, USP15, MALSU1, RAPGEF2, SCN1A, RAB10, RAB35, NAA25, TBL1XR1, RNF217, BACE2, ATP13A3, BCL11B, USP12, MTMR3, NUFIP2,
AC137932.1, SLC37A2, MKX, DCUN1D1, KPNA1, DYNC1LI2, IGF1R, PTPN3, HOXA3, PPM1D, SUZ12, TXNDC17
